EMBL GEMs Halomonas aestuarii Hb3: Histidine metabolism
Organism: Halomonas aestuarii Hb3
11 reactions and 14 genes.
The model file names no subsystems; reactions are grouped by the subsystem or pathway that their identifiers have in BiGG, VMH, KEGG or MetaCyc, so a group may be only a fragment of its pathway.

reaction | equation | compartment | EC | gene rule | PMID
Allantoate amidinohydrolase  reversible | Allantoate + H2O <-> (-)-Ureidoglycolate + Urea | cytosol | 3.5.3.4 | - | -
Phosphoribosylpyrophosphate synthetase | ATP + Alpha-D-Ribose 5-phosphate <-> AMP + H+ + 5-Phospho-alpha-D-ribose 1-diphosphate | cytosol | 2.7.6.1 | WP_071941867.1 or WP_071941934.1 | -
ATP phosphoribosyltransferase | ATP + 5-Phospho-alpha-D-ribose 1-diphosphate -> Diphosphate + 1-(5-Phosphoribosyl)-ATP | cytosol | 2.4.2.17 | WP_071941802.1 | -
Phosphoribosyl-ATP pyrophosphatase | H2O + 1-(5-Phosphoribosyl)-ATP -> H+ + Diphosphate + 1-(5-Phosphoribosyl)-AMP | cytosol | 3.6.1.31 | WP_071944224.1 | -
Phosphoribosyl-AMP cyclohydrolase | H2O + 1-(5-Phosphoribosyl)-AMP -> 1-(5-Phosphoribosyl)-5-[(5-phosphoribosylamino)methylideneamino]imidazole-4-carboxamide | cytosol | 3.5.4.19 | WP_071946196.1 | -
1-(5-phosphoribosyl)-5-[(5-phosphoribosylamino)methylideneamino)imidazole-4-carboxamide isomerase | 1-(5-Phosphoribosyl)-5-[(5-phosphoribosylamino)methylideneamino]imidazole-4-carboxamide <-> 5-[(5-phospho-1-deoxyribulos-1-ylamino)methylideneamino]-1-(5-phosphoribosyl)imidazole-4-carboxamide | cytosol | 5.3.1.16 | WP_071942800.1 | -
Imidazole-glycerol-3-phosphate synthase | L-Glutamine + 5-[(5-phospho-1-deoxyribulos-1-ylamino)methylideneamino]-1-(5-phosphoribosyl)imidazole-4-carboxamide -> 5-Amino-1-(5-Phospho-D-ribosyl)imidazole-4-carboxamide + D-erythro-1-(Imidazol-4-yl)glycerol 3-phosphate + L-Glutamate + H+ | cytosol | 4.1.3.- | WP_071942798.1 and WP_071942802.1 | -
Imidazoleglycerol-phosphate dehydratase | D-erythro-1-(Imidazol-4-yl)glycerol 3-phosphate -> H2O + 3-(Imidazol-4-yl)-2-oxopropyl phosphate | cytosol | 4.2.1.19 | WP_071942796.1 | -
Histidinol-phosphate transaminase | L-Glutamate + 3-(Imidazol-4-yl)-2-oxopropyl phosphate -> 2-Oxoglutarate + L-Histidinol phosphate | cytosol | 2.6.1.9 | WP_071941579.1 or WP_071942818.1 | -
Histidinol-phosphatase | H2O + L-Histidinol phosphate -> L-Histidinol + Phosphate | cytosol | 3.1.3.15 | WP_071943410.1 or WP_071946323.1 | -
Histidinol dehydrogenase | H2O + L-Histidinol + 2 NAD+ -> 3 H+ + L-Histidine + 2 NADH | cytosol | 1.1.1.23 | WP_071941801.1 | -

Genes: WP_071941802.1, WP_071941801.1, WP_071943410.1, WP_071946323.1, WP_071941579.1, WP_071942818.1, WP_071942798.1, WP_071942802.1, WP_071942796.1, WP_071946196.1, WP_071944224.1, WP_071942800.1, WP_071941867.1, WP_071941934.1